Organism: Bernardetia litoralis DSM 6794, genome GCF_000265505.1 (Bacteroidota); 1 of 4 orthologous groups of one pathway present.

- ProC, Pyrroline-5-carboxylate reductase (COG0345; EC 1.5.1.2): FLELI_RS02430 (WP_014796438.1, 271 aa)
Not found in this genome: ProB (COG0263), ProA (COG0014), OCDMu (COG2423)

Pathway or system: Proline biosynthesis.
